Lipoprotein biosynthesis (diacylglyceryl transfer) in Salinibacillus xinjiangensis

Class: Protein modification. Proteins placed by automatic annotation (unreviewed entries).

Member: phosphatidylglycerol--prolipoprotein diacylglyceryl transferase (EC 2.5.1.145). Genes: lgt (GH754_00200, A0A6G1X174)
  L-cysteinyl-[prolipoprotein] + a 1,2-diacyl-sn-glycero-3-phospho-(1'-sn-glycerol) = an S-1,2-diacyl-sn-glyceryl-L-cysteinyl-[prolipoprotein] + sn-glycerol 1-phosphate + H(+) [RHEA:56712]
